Organism: Metabacillus sediminilitoris. Proteins placed by automatic annotation (unreviewed entries).

Sub-pathway: phosphatidylglycerol from CDP-diacylglycerol
Step 1 of 2: CDP-diacylglycerol--glycerol-3-phosphate 1-phosphatidyltransferase (EC 2.7.8.5). Genes: pgsA (E6W99_00795, A0A4S4C5S2)
  a CDP-1,2-diacyl-sn-glycerol + sn-glycerol 3-phosphate = a 1,2-diacyl-sn-glycero-3-phospho-(1'-sn-glycero-3'-phosphate) + CMP + H(+) [RHEA:12593]

Pathway: phosphatidylglycerol biosynthesis (phospholipid metabolism) in Metabacillus sediminilitoris.
